Phosphate and sulfur in Actinomadura formosensis NBRC 14204
Subsystem of EMBL GEMs Actinomadura formosensis NBRC 14204, a genome-scale metabolic model of Actinomadura formosensis NBRC 14204. It holds 7 reactions and 1 gene.
The model file names no subsystems; reactions are grouped by the subsystem or pathway that their identifiers have in BiGG, VMH, KEGG or MetaCyc, so a group may be only a fragment of its pathway.

reaction | equation | compartment | EC | gene rule | PMID
FDMO1: FMN dependent monooxygenase  ethanesulfonate | O2 + Ethanesulfonate + Flavin mononucleotide reduced => Acetaldehyde + FMN + H+ + H2O + Sulfite | cytosol | - | WP_067793528.1 | -
FDMO_1: FmnRD dependent monooxygenase  methanesulfonate | Methanesulfonate + O2 + Flavin mononucleotide reduced => Formaldehyde + FMN + H+ + H2O + Sulfite | cytosol | - | WP_067793528.1 | -
FDMO2_1: FMN dependent monooxygenase  butanesulfonate | O2 + Butanesulfonate + Flavin mononucleotide reduced => Butanal + FMN + H+ + H2O + Sulfite | cytosol | - | WP_067793528.1 | -
FDMO3_1: FMN dependent monooxygenase  hexanesulfonate | O2 + Flavin mononucleotide reduced + Hexanesulfonate => FMN + H+ + H2O + Sulfite + Hexanal | cytosol | - | WP_067793528.1 | -
FDMO4_1: FMN dependent monooxygenase  taurine | O2 + Taurine + Flavin mononucleotide reduced => FMN + H+ + H2O + Sulfite + Aminoacetaldehyde | cytosol | - | WP_067793528.1 | -
FDMO5_1: FMN dependent monooxygenase  sulfoacetate | O2 + Flavin mononucleotide reduced + Sulfoacetate => FMN + Glyoxylate + H+ + H2O + Sulfite | cytosol | - | WP_067793528.1 | -
FDMO6_1: FMN dependent monooxygenase  isethionate | O2 + Flavin mononucleotide reduced + Isethionate => FMN + Glycolaldehyde + H+ + H2O + Sulfite | cytosol | - | WP_067793528.1 | -